(R)-pantothenate biosynthesis in Silvanigrella paludirubra

Class: Cofactor biosynthesis. Proteins placed by automatic annotation (unreviewed entries).

Sub-pathway: (R)-pantoate from 3-methyl-2-oxobutanoate
Step 1 of 2: 3-methyl-2-oxobutanoate hydroxymethyltransferase (EC 2.1.2.11). Genes: panB (GCL60_06365, A0A6N6VUL5)
  (6R)-5,10-methylene-5,6,7,8-tetrahydrofolate + 3-methyl-2-oxobutanoate + H2O = 2-dehydropantoate + (6S)-5,6,7,8-tetrahydrofolate [RHEA:11824]

Sub-pathway: (R)-pantothenate from (R)-pantoate and beta-alanine
Step 1 of 1: pantoate--beta-alanine ligase (AMP-forming) (EC 6.3.2.1). Genes: panC (GCL60_05240, A0A6N6VW68)
  (R)-pantoate + beta-alanine + ATP = (R)-pantothenate + AMP + diphosphate + H(+) [RHEA:10912]
